Cholesterol metabolism in Dialister pneumosintes F0677
Subsystem of AGORA2 Dialister pneumosintes F0677, a genome-scale metabolic model of Dialister pneumosintes F0677, version 2.01. It holds 3 reactions and 2 genes.

1. Dimethylallyltranstransferase (DMATT), EC 2.5.1.1
   Dimethylallyl diphosphate + Isopentenyl diphosphate -> Geranyl diphosphate + Diphosphate  (cytosol)
   Genes: unknown gene and BCB69_RS02610 and unknown genes

2. Geranyltranstransferase (GRTT), EC 2.5.1.10
   Geranyl diphosphate + Isopentenyl diphosphate -> Farnesyl diphosphate + Diphosphate  (cytosol)
   Genes: unknown gene and BCB69_RS02610 and unknown genes

3. Farnesyltranstransferase (Trans, Trans, Cis-Geranylgeranyl Diphosphate-Generating) (FT), EC 2.5.1.-
   Farnesyl diphosphate + Isopentenyl diphosphate -> Diphosphate + trans,trans,cis-Geranylgeranyl diphosphate  (cytosol)
   Genes: BCB69_RS03555